Pyruvate metabolism in Kitasatospora azatica KCTC 9699
Subsystem of EMBL GEMs Kitasatospora azatica KCTC 9699, a genome-scale metabolic model of Kitasatospora azatica KCTC 9699. It holds 15 reactions and 16 genes.
The model file names no subsystems; reactions are grouped by the subsystem or pathway that their identifiers have in BiGG, VMH, KEGG or MetaCyc, so a group may be only a fragment of its pathway.

1. Acetate kinase (ACKr), EC 2.7.2.15
   Acetate + ATP ⇌ Acetyl phosphate + ADP  (cytosol)
   Genes: WP_035845888.1

2. Phosphotransacetylase (PTAr), EC 2.3.1.8
   Acetyl-CoA + Phosphate ⇌ Acetyl phosphate + CoA  (cytosol)
   Genes: WP_035845890.1

3. Acetyl-CoA synthetase (ACS), EC 6.2.1.1
   Acetate + ATP + CoA → Acetyl-CoA + AMP + Diphosphate  (cytosol)
   Genes: WP_035847603.1 or WP_083976612.1

4. Acetaldehyde dehydrogenase (acetylating) (ACALD), EC 1.2.1.10
   Acetaldehyde + CoA + NAD+ ⇌ Acetyl-CoA + H+ + NADH  (cytosol)
   Genes: WP_051970495.1

5. Acetaldehyde dehydrogenase (ADHEr)
   Acetyl-CoA + 2 H+ + 2 NADH → CoA + Ethanol + 2 NAD+  (cytosol)
   Genes: WP_051970495.1

6. Alcohol dehydrogenase (ethanol) (ALCD2x), EC 1.1.1.71
   Ethanol + NAD+ ⇌ Acetaldehyde + H+ + NADH  (cytosol)
   Genes: WP_035845093.1 or WP_051970105.1 or WP_051970495.1 or WP_051971058.1

7. Alcohol dehydrogenase  reverse rxn  acetaldehyde   ethanol (ALCD2ir), EC 1.1.1.71
   Acetaldehyde + H+ + NADH → Ethanol + NAD+  (cytosol)
   Genes: WP_051970495.1 or WP_051971058.1

8. Aldose reductase (acetol) (ALR3)
   Acetol + H+ + NADPH → (S)-Propane-1,2-diol + NADP+  (cytosol)

9. Lactate racemase (LacR), EC 5.1.2.1
   L-Lactate ⇌ D-Lactate  (cytosol)
   Genes: WP_035839643.1

10. D-Lactaldehyde NAD+ oxidoreductase (glutathione-formylating) (LALDO)
   Reduced glutathione + D-Lactaldehyde + NAD+ ⇌ H+ + (R)-S-Lactoylglutathione + NADH  (cytosol)
   Genes: WP_035841727.1 or WP_035845093.1

11. Oxaloacetate decarboxylase (OAADC), EC 4.1.1.3
   H+ + Oxaloacetate → CO2 + Pyruvate  (cytosol)
   Genes: WP_083975897.1

12. Pyruvate formate lyase (PFL), EC 2.3.1.54
   CoA + Pyruvate → Acetyl-CoA + Formate  (cytosol)
   Genes: WP_035849915.1 or (WP_035849915.1 and WP_051970497.1)

13. Pyruvate flavodoxin oxidoreductase (PFOR), EC 1.2.7.-, 1.2.7.1
   CoA + H+ + Pyruvate + Flavodoxin (oxidized) - obsolete → Acetyl-CoA + CO2 + Flavodoxin (reduced) - obsolete  (cytosol)
   Genes: WP_035849792.1 and WP_051970857.1

14. Pyruvate synthase (POR5)
   CoA + 2 Flavodoxin semi oxidized + Pyruvate → Acetyl-CoA + CO2 + 2 Flavodoxin reduced + H+  (cytosol)

15. Pyruvate decarboxylase (PYRDC), EC 4.1.1.1
   H+ + Pyruvate → Acetaldehyde + CO2  (cytosol)
   Genes: WP_035845093.1 or WP_035851443.1